Organism: Musa acuminata
Source: MapMan bin assignment (PLAZA 5.0)

Plastidial (19):
Ma01_g09260 Ma02_g00510 Ma02_g03930 Ma02_g03960 Ma02_g11110 Ma02_g15860 Ma03_g26060 Ma03_g30520 Ma03_g30550 Ma05_g14410 Ma05_g26060 Ma05_g26910 Ma08_g05420 Ma08_g15840 Ma08_g23310 Ma09_g19570 Ma10_g02870 Ma10_g03110 Ma11_g12630

Mitochondrial (21):
Ma01_g11910, Ma04_g09210, Ma03_g30800, Ma02_g10000, Ma11_g19120, Ma07_g10570, Ma10_g06300, Ma02_g14900, Ma09_g30810, Ma08_g06730, mito8_g00050, Ma04_g03610, Ma10_g27840, Ma04_g10770, Ma09_g18470, Ma10_g02960, Ma04_g02800, Ma03_g03230, Ma03_g20820, Ma02_g14910, Ma03_g21590

MapMan bin: RNA processing > organelle machinery > pre-mRNA splicing
Identifier: 16.11.4
Parent bin: RNA processing > organelle machinery
Child terms with annotated genes: RNA processing > organelle machinery > pre-mRNA splicing > plastidial RNA splicing (19); RNA processing > organelle machinery > pre-mRNA splicing > mitochondrial RNA splicing (21)
